Zfhx2
Organism: Rattus norvegicus (translated from human by orthology)
Evidence: text mining, prediction, high-throughput screens or automatic expansion of pathway diagrams; not curated as such by hand
Identifier: D3ZF41

Text-mined or predicted regulation:
- Transcription factors without a cited paper, each regulates transcription of Zfhx2: A0A8I5ZMQ8, Egr1, Ets1, Hnf4a, Tfap2c [PAZAR, DoRothEA confidence D]; A6JMJ5, Rara, Six5 [ReMap, DoRothEA confidence D]; Zfp263 [HOCOMOCO, JASPAR, PAZAR, DoRothEA confidence C]